One subsystem of Gut microbiome atlas model msp_0404, a genome-scale metabolic model of unclassified Clostridiales 5 (metagenomic species pangenome msp_0404): 4 reactions.
The model file names no subsystems; reactions are grouped by the subsystem or pathway that their identifiers have in BiGG, VMH, KEGG or MetaCyc, so a group may be only a fragment of its pathway.

1. 6,7-Dimethyl-8-(1-D-ribityl)lumazine:6,7-dimethyl-8-(1-D-ribityl), EC 2.5.1.9
   2 6-7-Dimethyl-8--1-D-ribityllumazine → Riboflavin + 4--1-D-Ribitylamino-5-aminouracil  (cytosol)

2. ATP:riboflavin 5'-phosphotransferase, EC 2.7.1.26
   ATP + Riboflavin → ADP + FMN  (cytosol)

3. ATP:FMN adenylyltransferase, EC 2.7.7.2
   ATP + FMN → PPi + FAD  (cytosol)

4. pyrimidine phosphatase, EC 3.1.3.-
   H2O + 5-Amino-6--5-phosphoribitylaminouracil → Phosphate + H+ + 4--1-D-Ribitylamino-5-aminouracil  (cytosol)

Subsystem: Riboflavin metabolism